Organism: Daucus carota
Source: MapMan bin assignment (PLAZA 5.0)

Genes assigned to this bin (1):
- DCAR_026915

MapMan bin: Amino acid metabolism > biosynthesis > glutamate family > histidine > histidinol-phosphate aminotransferase
Identifier: 4.1.1.2.7
Parent bin: Amino acid metabolism > biosynthesis > glutamate family > histidine
